Pathway: Arginine and proline metabolism - Bifidobacterium longum subsp. longum KACC 91563
KEGG pathway blk00330
Organism: Bifidobacterium longum subsp. longum KACC 91563 (Prokaryotes > Bacteria > Actinomycetota > Bifidobacterium)
Derived from the reference map by orthology, which does not show that the pathway is active here.
Class: Metabolism > Amino acid metabolism

Proline biosynthesis, glutamate => proline (module M00015, complete in this genome):
1) L-Glutamate => L-Glutamyl 5-phosphate. ATP + L-Glutamate <=> ADP + L-Glutamyl 5-phosphate (R00239, EC 2.7.2.11). Catalysed by glutamate 5-kinase: BLNIAS_00181.
2) L-Glutamyl 5-phosphate => L-Glutamate 5-semialdehyde. L-Glutamate 5-semialdehyde + Orthophosphate + NADP+ <=> L-Glutamyl 5-phosphate + NADPH + H+ (R03313, EC 1.2.1.41). Catalysed by glutamate-5-semialdehyde dehydrogenase: BLNIAS_01909.
3) L-Glutamate 5-semialdehyde <=> (S)-1-Pyrroline-5-carboxylate. L-Glutamate 5-semialdehyde <=> (S)-1-Pyrroline-5-carboxylate + H2O (R03314). Non-enzymatic.
4) (S)-1-Pyrroline-5-carboxylate <=> L-Proline. L-Proline + NADP+ <=> (S)-1-Pyrroline-5-carboxylate + NADPH + H+ (R01251, EC 1.5.1.2). Catalysed by pyrroline-5-carboxylate reductase: BLNIAS_01750.

Further reactions:
* S-Adenosylmethioninamine + Putrescine => Spermidine. S-Adenosylmethioninamine + Putrescine <=> 5'-Methylthioadenosine + Spermidine (R01920, EC 2.5.1.16). Catalysed by spermidine synthase: BLNIAS_01055.
* N4-Acetylaminobutanal => 4-Acetamidobutanoate. N4-Acetylaminobutanal + NAD+ + H2O <=> 4-Acetamidobutanoate + NADH + H+ (R05050, EC 1.2.1.3). Catalysed by aldehyde dehydrogenase (NAD+): BLNIAS_02057.
* (S)-1-Pyrroline-5-carboxylate <=> L-Proline. L-Proline + NAD+ <=> (S)-1-Pyrroline-5-carboxylate + NADH + H+ (R01248, EC 1.5.1.2). Catalysed by pyrroline-5-carboxylate reductase: BLNIAS_01750.
* 4-Guanidinobutanamide => 4-Guanidinobutanoate. 4-Guanidinobutanamide + H2O <=> 4-Guanidinobutanoate + Ammonia (R03180, EC 3.5.1.4). Catalysed by amidase: BLNIAS_00608.
* 4-Aminobutyraldehyde => 4-Aminobutanoate. 4-Aminobutyraldehyde + NADP+ + H2O <=> 4-Aminobutanoate + NADPH + H+ (R01986, EC 1.2.1.3). Catalysed by aldehyde dehydrogenase (NAD+): BLNIAS_02057.
* 4-Aminobutyraldehyde => 4-Aminobutanoate. 4-Aminobutyraldehyde + NAD+ + H2O <=> 4-Aminobutanoate + NADH + H+ (R02549, EC 1.2.1.3). Catalysed by aldehyde dehydrogenase (NAD+): BLNIAS_02057.
* Creatinine <=> Creatine. Creatinine + H2O <=> Creatine (R01884, EC 3.5.2.10). Catalysed by creatinine amidohydrolase: BLNIAS_00729.
* Creatinine => N-Methylhydantoin. Creatinine + H2O <=> N-Methylhydantoin + Ammonia (R02922, EC 3.5.4.21). Catalysed by cytosine/creatinine deaminase: BLNIAS_00723.
* L-1-Pyrroline-3-hydroxy-5-carboxylate => Hydroxyproline. Hydroxyproline + NAD+ <=> L-1-Pyrroline-3-hydroxy-5-carboxylate + NADH + H+ (R03291, EC 1.5.1.2). Catalysed by pyrroline-5-carboxylate reductase: BLNIAS_01750.
* L-1-Pyrroline-3-hydroxy-5-carboxylate => Hydroxyproline. Hydroxyproline + NADP+ <=> L-1-Pyrroline-3-hydroxy-5-carboxylate + NADPH + H+ (R03293, EC 1.5.1.2). Catalysed by pyrroline-5-carboxylate reductase: BLNIAS_01750.
* L-erythro-4-Hydroxyglutamate => (4R)-4-Hydroxy-2-oxoglutarate. L-erythro-4-Hydroxyglutamate + 2-Oxoglutarate <=> (4R)-4-Hydroxy-2-oxoglutarate + L-Glutamate (R05052, EC 2.6.1.1). Catalysed by aspartate aminotransferase: BLNIAS_00183; aspartate aminotransferase: BLNIAS_01525.

Compounds on the reference map, across all species:
Peptide; S-Adenosyl-L-methionine; Pyruvate; L-Glutamate; Glyoxylate; L-Arginine; L-Ornithine; Urea; Putrescine; L-Proline; Agmatine; Sarcosine; p-Coumaroyl-CoA; Creatine; Spermidine; 4-Aminobutanoate; Feruloyl-CoA; 5-Aminopentanoate; N-Carbamoylputrescine; L-Aspartate 4-semialdehyde; Nitric oxide; 4-Aminobutyraldehyde; Guanidinoacetate; Spermine; D-Proline; Creatinine; Homocarnosine; 1,3-Diaminopropane; 4-Guanidinobutanoate; N-Carbamoylsarcosine; 5-Amino-2-oxopentanoic acid; S-Adenosylmethioninamine; Hydroxyproline; L-Glutamate 5-semialdehyde; N-Acetyl-L-glutamate 5-semialdehyde; Nopaline; Phosphocreatine; N-Methylhydantoin; 4-Guanidinobutanal; N-Acetylputrescine; 4-Acetamidobutanoate; 4-Guanidinobutanamide; Phosphoguanidinoacetate; L-Glutamyl 5-phosphate; N2-Succinyl-L-arginine; Norspermidine; N2-Succinyl-L-ornithine; 1-Pyrroline-2-carboxylate; 5-Guanidino-2-oxopentanoate; (S)-1-Pyrroline-5-carboxylate; Octopine; L-1-Pyrroline-3-hydroxy-5-carboxylate; trans-3-Hydroxy-L-proline; N-Succinyl-L-glutamate; N-Succinyl-L-glutamate 5-semialdehyde; N(omega)-Hydroxyarginine; N4-Acetylaminobutanal; L-4-Hydroxyglutamate semialdehyde; L-Arginine phosphate; (4R)-4-Hydroxy-2-oxoglutarate; L-erythro-4-Hydroxyglutamate; Feruloylputrescine; gamma-L-Glutamylputrescine; gamma-Glutamyl-gamma-aminobutyraldehyde; 4-(L-gamma-Glutamylamino)butanoate; Carboxyspermidine; Carboxynorspermidine; p-Coumaroylputrescine; cis-3-Hydroxy-L-proline; N1-(3-Aminopropyl)agmatine; N1-[(S)-3-amino-3-carboxypropyl]agmatine

Modules complete in this genome:
* Proline biosynthesis, glutamate => proline (M00015)

Related pathways:
* Citrate cycle (TCA cycle); Arginine biosynthesis; Alanine, aspartate and glutamate metabolism; Glycine, serine and threonine metabolism; Cysteine and methionine metabolism; Lysine degradation; beta-Alanine metabolism; D-Amino acid metabolism; Glutathione metabolism; Glyoxylate and dicarboxylate metabolism; Butanoate metabolism; Pantothenate and CoA biosynthesis
